Mismatch repair - Comamonas thiooxydans
KEGG pathway ctt03430
Organism: Comamonas thiooxydans (Prokaryotes > Bacteria > Betaproteobacteria > Comamonas)
Projected from a reference pathway through KEGG orthologs, so not all of it need apply to this organism.
Class: Genetic Information Processing > Replication and repair

[Genes]
- CtCNB1_3489: DNA mismatch repair protein MutS [K03555]
- CtCNB1_1106: DNA mismatch repair protein MutL [K03572]
- CtCNB1_0916: UvrD/REP helicase [K03657; EC 5.6.2.4]
- CtCNB1_4375: UvrD/REP helicase [K03657; EC 5.6.2.4]
- CtCNB1_2920: Exonuclease-like protein [K01141; EC 3.1.11.1]
- CtCNB1_2821: exodeoxyribonuclease VII, large subunit [K03601; EC 3.1.11.6]
- CtCNB1_3525: Exonuclease VII, small subunit [K03602; EC 3.1.11.6]
- CtCNB1_0839: single-stranded-DNA-specific exonuclease RecJ [K07462; EC 3.1.-.-]
- CtCNB1_4762: single-strand binding protein [K03111]
- CtCNB1_2140: DNA polymerase III, alpha subunit [K02337; EC 2.7.7.7]
- CtCNB1_0002: DNA polymerase III, beta subunit [K02338; EC 2.7.7.7]
- CtCNB1_1630: DNA polymerase III, subunits gamma and tau [K02343; EC 2.7.7.7]
- CtCNB1_4564: DNA polymerase III, delta subunit [K02340; EC 2.7.7.7]
- CtCNB1_1611: DNA-directed DNA polymerase [K02341; EC 2.7.7.7]
- CtCNB1_0079: DNA polymerase III, epsilon subunit [K02342; EC 2.7.7.7]
- CtCNB1_2727: DNA polymerase III, epsilon subunit [K02342; EC 2.7.7.7]
- CtCNB1_2859: DNA polymerase III chi subunit, HolC [K02339; EC 2.7.7.7]
- CtCNB1_2688: DNA ligase, NAD-dependent [K01972; EC 6.5.1.2]
